scopoletin biosynthesis

Organism: Cannabis sativa Purple Kush
Source: Csativa_pkCyc enzyme list, placed on PMN pathways by enzyme name (computationally predicted pathway/genome database)

Identifier: PWY-6792
Pathway class: Coumarins Biosynthesis
Linked pathways: (E)-caffeoyl-CoA -> phenylpropanoid biosynthesis
Evidence in the reference record: experimental
References: PMID 18547395

Summary (from the reference record of this pathway):
Scopoletin (7-hydroxy-6-methoxy coumarin) is a hydroxycoumarin. It is found in a number of plant species including Arabidopsis, cassava, sweet potato, sunflower, cotton and tobacco [PMID 19004461, 18547395]. Scopoletin is thought to be involved in plant defense responses. In tobacco, accumulation of scopoletin was shown to strongly correlate with tobacco mosaic virus-induced localized acquired resistance [PMID 12060240]. Scopoletin was indicated to have many pharmacological effects as well, such as antidepressant [PMID 20599906], anti-arthritic [PMID 21078410], anti-gastro-esophageal inflammatory [PMID 21163341], potential in ameliorate insulin resistance [PMID 20886413], and potential in treatment of hypertriglyceridemia [PMID 17786283]. In addition, it was also shown to have antitermite activity [PMID 20563628]. The biosynthesis pathway leading to scopoletin in plants is still largely unclear. Genetic and biochemical evidence in Arabidopsis supports that, in this plant, scopoletin is derived from feruloyl-CoA, not ferulate [PMID 18547395] as previously thought. A 2-oxoglutarate-dependent dioxygenase is responsible for the ortho-hydroxylation of feruloyl-CoA, an important branch point from lignin biosynthesis. Ortho-hydroxylation of the feruloyl-CoA aromatic ring is followed by trans-cis isomerization of the side chain, and subsequent lactonization to close the ring and yield scopoletin. The mechanism of the E-Z isomerization step in the biosynthesis of coumarins varies between genera or even species, for being either light-dependent photoisomerization or light-independent enzyme catalyzed isomerization [PMID 19004461]. It is not clear what mechanism is involved in the above depicted scopoletin biosynthesis pathway in Arabidopsis.

Reaction steps:
1. S-adenosyl-L-methionine + (E)-caffeoyl-CoA => H+ + feruloyl-CoA + S-adenosyl-L-homocysteine (EC 2.1.1.104; CAFFEOYL-COA-O-METHYLTRANSFERASE-RXN)
   enzyme: caffeoyl-CoA O-methyltransferase, encoded by PK24954.1, PK14624.1
2. feruloyl-CoA + 2-oxoglutarate + dioxygen => 6'-hydroxyferuloyl-CoA + succinate + CO2 (EC 1.14.11; RXN-12349)
   enzyme: 4-feruloyl 2-hydroxylase, encoded by PK22743.1, PK20960.1, PK18838.1, PK19537.1, PK25540.1, PK23996.1
3. 6'-hydroxyferuloyl-CoA => scopoletin + coenzyme A (RXN-12350; spontaneous)

Genes (8): PK24954.1, PK14624.1, PK22743.1, PK20960.1, PK18838.1, PK19537.1, PK25540.1, PK23996.1
